EMBL GEMs Chryseobacterium piperi CTM: Membrane Metabolism
Organism: Chryseobacterium piperi CTM
10 reactions and 3 genes.
The model file names no subsystems; reactions are grouped by the subsystem or pathway that their identifiers have in BiGG, VMH, KEGG or MetaCyc, so a group may be only a fragment of its pathway.

- 3 H+ + (S)-Methylmalonyl-CoA + 2 Nicotinamide adenine dinucleotide phosphate - reduced + Arachidic acid → CO2 + Coenzyme A + H2O + 2 Nicotinamide adenine dinucleotide phosphate + Methyl behenic acid in the cytosol. FASm220, encoded by WP_034687132.1.
- 3 H+ + (S)-Methylmalonyl-CoA + 2 Nicotinamide adenine dinucleotide phosphate - reduced + Methyl behenic acid → CO2 + Coenzyme A + H2O + 2 Nicotinamide adenine dinucleotide phosphate + Dimethyl lignoceric acid in the cytosol. FASm240, encoded by WP_034687132.1.
- 3 H+ + (S)-Methylmalonyl-CoA + 2 Nicotinamide adenine dinucleotide phosphate - reduced + Dimethyl lignoceric acid → CO2 + Coenzyme A + H2O + 2 Nicotinamide adenine dinucleotide phosphate + Tri-methyl hexacosanoate in the cytosol. FASm260, encoded by WP_034687132.1.
- 3 H+ + (S)-Methylmalonyl-CoA + 2 Nicotinamide adenine dinucleotide phosphate - reduced + Tri-methyl hexacosanoate → CO2 + Coenzyme A + H2O + 2 Nicotinamide adenine dinucleotide phosphate + Tetra-methyl octacosanoate in the cytosol. FASm280, encoded by WP_034687132.1.
- 2 H+ + 2 Tetra-methyl octacosanoate + Phthiocerol A → 2 H2O + Phthiocerol dimycocerosate A (Mtb) in the cytosol. PDIMAS, no gene assigned.
- 5 L Glutamyl L alanine → L-Alanine + 5-Oxoproline in the cytosol. GGLUCT2, no gene assigned.
- 14 H+ + 2 Malonyl-CoA + 2 (S)-Methylmalonyl-CoA + 10 Nicotinamide adenine dinucleotide phosphate - reduced + Eicosanoyl-ACP (n-C20:0) → 2 CO2 + 4 Coenzyme A + 5 H2O + 10 Nicotinamide adenine dinucleotide phosphate + Phthiocerol precursor bound ACP in the cytosol. PREPTHS, encoded by WP_034687132.1 and WP_034687137.1.
- H2O + Phthiocerol precursor bound ACP → Acyl carrier protein + H+ + Phthiocerol precursor in the cytosol. PREPHACPH, encoded by WP_034682259.1.
- H+ + Phthiocerol precursor → CO2 + Phthiodolone in the cytosol. PHTHDLS, no gene assigned.
- S-Adenosyl-L-methionine + Nicotinamide adenine dinucleotide phosphate - reduced + Phthiodolone → S-Adenosyl-L-homocysteine + Nicotinamide adenine dinucleotide phosphate + Phthiocerol A in the cytosol. PHTHS, no gene assigned.

Genes: WP_034687132.1, WP_034682259.1, WP_034687137.1